# 29562.t000001 targets

Organism: Ricinus communis
Source: PlantRegMap
Method: promoter motif matches that lie in conserved elements or pass the FunTFBS conservation filter

Targets with a functional binding site (FunTFBS) (8):
30146.t000093, 30060.t000026, 30137.t000008, 28660.t000005, 29630.t000040, 28226.t000014, 28460.t000004, 29794.t000078

Targets with a motif in a conserved element (59):
28448.t000003, 30026.t000010, 29596.t000031, 29732.t000011, 28176.t000007, 29620.t000022, 29616.t000011, 30148.t000017, 29970.t000014, 29687.t000010, 29641.t000002, 29908.t000230, 30066.t000032, 27996.t000008, 29206.t000005, 29654.t000010, 29968.t000011, 29915.t000013, 29889.t000073, 29805.t000080, 30170.t000501, 30190.t000298, 29726.t000074, 29869.t000004, 29713.t000003,
29776.t000003, 30005.t000051, 30000.t000007, 30146.t000127, 28320.t000011, 30128.t000227, 30170.t000705, 30116.t000016, 30131.t000444, 29171.t000006, 29917.t000015, 29863.t000071, 30131.t000227, 29908.t000236, 29736.t000030, 29739.t000205, 29728.t000037, 29656.t000009, 29842.t000183, 29913.t000003, 29600.t000017, 29769.t000010, 29641.t000003, 30147.t000092, 29992.t000039,
29908.t000299, 29806.t000003, 30072.t000051, 30169.t000202, 29822.t000151, 29759.t000009, 30076.t000118, 30146.t000160, 30128.t000333
